L-lysine biosynthesis via DAP pathway in Candidatus Pseudoramibacter fermentans

Class: Amino-acid biosynthesis. Proteins placed by automatic annotation (unreviewed entries).

Sub-pathway: (S)-tetrahydrodipicolinate from L-aspartate
Step 1 of 4: aspartate kinase (EC 2.7.2.4). Genes: FRC53_03940 (A0A6L5GRN9), FRC53_07355 (A0A6L5GSU7)
  L-aspartate + ATP = 4-phospho-L-aspartate + ADP [RHEA:23776]
Step 2 of 4: aspartate-semialdehyde dehydrogenase (EC 1.2.1.11). Genes: asd (FRC53_07370, A0A6L5GSG2)
  L-aspartate 4-semialdehyde + phosphate + NADP(+) = 4-phospho-L-aspartate + NADPH + H(+) [RHEA:24284]
Step 3 of 4: 4-hydroxy-tetrahydrodipicolinate synthase (EC 4.3.3.7). Genes: dapA (FRC53_07365, A0A6L5GTT4)
  L-aspartate 4-semialdehyde + pyruvate = (2S,4S)-4-hydroxy-2,3,4,5-tetrahydrodipicolinate + H2O + H(+) [RHEA:34171]
Step 4 of 4: 4-hydroxy-tetrahydrodipicolinate reductase (EC 1.17.1.8). Genes: dapB (FRC53_07360, A0A6L5GSG6)
  (S)-2,3,4,5-tetrahydrodipicolinate + NAD(+) + H2O = (2S,4S)-4-hydroxy-2,3,4,5-tetrahydrodipicolinate + NADH + H(+) [RHEA:35323]
  (S)-2,3,4,5-tetrahydrodipicolinate + NADP(+) + H2O = (2S,4S)-4-hydroxy-2,3,4,5-tetrahydrodipicolinate + NADPH + H(+) [RHEA:35331]

Sub-pathway: DL-2,6-diaminopimelate from (S)-tetrahydrodipicolinate
Step 1 of 1: diaminopimelate dehydrogenase (EC 1.4.1.16). Genes: FRC53_08700 (A0A6L5GTG1)
  meso-2,6-diaminopimelate + NADP(+) + H2O = (S)-2-amino-6-oxoheptanedioate + NH4(+) + NADPH + H(+) [RHEA:13561]

Sub-pathway: LL-2,6-diaminopimelate from (S)-tetrahydrodipicolinate (aminotransferase route)
Step 1 of 1: LL-diaminopimelate aminotransferase (EC 2.6.1.83). Genes: dapL (FRC53_07710, A0A6L5GSN8)
  (2S,6S)-2,6-diaminopimelate + 2-oxoglutarate = (S)-2,3,4,5-tetrahydrodipicolinate + L-glutamate + H2O + H(+) [RHEA:23988]

Sub-pathway: LL-2,6-diaminopimelate from (S)-tetrahydrodipicolinate (succinylase route)
Step 3 of 3: succinyl-diaminopimelate desuccinylase (EC 3.5.1.18). Genes: FRC53_00945 (A0A6L5GQB5)
  N-succinyl-(2S,6S)-2,6-diaminopimelate + H2O = (2S,6S)-2,6-diaminopimelate + succinate [RHEA:22608]

Sub-pathway: DL-2,6-diaminopimelate from LL-2,6-diaminopimelate
Step 1 of 1: diaminopimelate epimerase (EC 5.1.1.7). Genes: dapF (FRC53_07715, A0A6L5GTZ8)
  (2S,6S)-2,6-diaminopimelate = meso-2,6-diaminopimelate [RHEA:15393]

Sub-pathway: L-lysine from DL-2,6-diaminopimelate
Step 1 of 1: diaminopimelate decarboxylase (EC 4.1.1.20). Genes: lysA (FRC53_04230, A0A6L5GQX4)
  meso-2,6-diaminopimelate + H(+) = L-lysine + CO2 [RHEA:15101]
